# Riboflavin metabolism - Vreelandella piezotolerans
KEGG pathway hpiz00740
Organism: Vreelandella piezotolerans (Prokaryotes > Bacteria > other Gammaproteobacteria > Vreelandella)
Derived from the reference map by orthology, which does not show that the pathway is active here.
Class: Metabolism > Metabolism of cofactors and vitamins

Riboflavin biosynthesis, plants and bacteria, GTP => riboflavin/FMN/FAD (module M00125, complete in this genome):
1. GTP => 2,5-Diamino-6-(5-phospho-D-ribosylamino)pyrimidin-4(3H)-one. GTP + 4 H2O <=> Formate + 2,5-Diamino-6-(5-phospho-D-ribosylamino)pyrimidin-4(3H)-one + 2 Orthophosphate (R00425, EC 3.5.4.25). Catalysed by GTP cyclohydrolase II: ribA (GYM47_16680), ribA (GYM47_04705); 3,4-dihydroxy 2-butanone 4-phosphate synthase / GTP cyclohydrolase II: ribB (GYM47_11680).
2. 2,5-Diamino-6-(5-phospho-D-ribosylamino)pyrimidin-4(3H)-one => 5-Amino-6-(5'-phosphoribosylamino)uracil. 2,5-Diamino-6-(5-phospho-D-ribosylamino)pyrimidin-4(3H)-one + H2O <=> 5-Amino-6-(5'-phosphoribosylamino)uracil + Ammonia (R03459, EC 3.5.4.26). Catalysed by diaminohydroxyphosphoribosylaminopyrimidine deaminase / 5-amino-6-(5-phosphoribosylamino)uracil reductase: ribD (GYM47_11685), GYM47_04700.
3. 5-Amino-6-(5'-phosphoribosylamino)uracil => 5-Amino-6-(5'-phospho-D-ribitylamino)uracil. 5-Amino-6-(5'-phospho-D-ribitylamino)uracil + NADP+ <=> 5-Amino-6-(5'-phosphoribosylamino)uracil + NADPH + H+ (R03458, EC 1.1.1.193). Catalysed by diaminohydroxyphosphoribosylaminopyrimidine deaminase / 5-amino-6-(5-phosphoribosylamino)uracil reductase: ribD, GYM47_04700.
4. 5-Amino-6-(5'-phospho-D-ribitylamino)uracil => 5-Amino-6-(1-D-ribitylamino)uracil. 5-Amino-6-(5'-phospho-D-ribitylamino)uracil + H2O <=> 5-Amino-6-(1-D-ribitylamino)uracil + Orthophosphate (R07280, EC 3.1.3.104). Catalysed by FMN hydrolase / 5-amino-6-(5-phospho-D-ribitylamino)uracil phosphatase: GYM47_17135.
5. New starting compound: D-Ribulose 5-phosphate => L-3,4-Dihydroxybutan-2-one 4-phosphate. D-Ribulose 5-phosphate <=> L-3,4-Dihydroxybutan-2-one 4-phosphate + Formate (R07281, EC 4.1.99.12). Catalysed by 3,4-dihydroxy 2-butanone 4-phosphate synthase / GTP cyclohydrolase II: ribB.
6. 5-Amino-6-(1-D-ribitylamino)uracil + L-3,4-Dihydroxybutan-2-one 4-phosphate => 6,7-Dimethyl-8-(D-ribityl)lumazine. 5-Amino-6-(1-D-ribitylamino)uracil + L-3,4-Dihydroxybutan-2-one 4-phosphate <=> 6,7-Dimethyl-8-(D-ribityl)lumazine + 2 H2O + Orthophosphate (R04457, EC 2.5.1.78). Catalysed by 6,7-dimethyl-8-ribityllumazine synthase: ribE (GYM47_11675).
7. 6,7-Dimethyl-8-(D-ribityl)lumazine => Riboflavin. 2 6,7-Dimethyl-8-(D-ribityl)lumazine <=> Riboflavin + 5-Amino-6-(1-D-ribitylamino)uracil (R00066, EC 2.5.1.9). Catalysed by riboflavin synthase: GYM47_07775.
8. Riboflavin => FMN. ATP + Riboflavin <=> ADP + FMN (R00549, EC 2.7.1.26). Catalysed by riboflavin kinase / FMN adenylyltransferase: ribF (GYM47_15040).
9. FMN => FAD. ATP + FMN <=> Diphosphate + FAD (R00161, EC 2.7.7.2). Catalysed by riboflavin kinase / FMN adenylyltransferase: ribF.

Further reactions:
* FMN => Riboflavin. FMN + H2O <=> Riboflavin + Orthophosphate (R00548, EC 3.1.3.102). Catalysed by FMN hydrolase / 5-amino-6-(5-phospho-D-ribitylamino)uracil phosphatase: GYM47_17135.
* Dimethylallyl phosphate + Reduced FMN => Prenylated FMNH2. Dimethylallyl phosphate + Reduced FMN <=> Prenylated FMNH2 + Orthophosphate (R11225, EC 2.5.1.129). Catalysed by flavin prenyltransferase: GYM47_07300.
* Dimethylallyl diphosphate => Dimethylallyl phosphate. Dimethylallyl diphosphate + H2O <=> Dimethylallyl phosphate + Orthophosphate (R12896, EC 3.6.1.-). Catalysed by ADP-ribose diphosphatase: GYM47_11180, GYM47_11340.
* Prenol => Dimethylallyl phosphate. Prenol + ATP <=> Dimethylallyl phosphate + ADP (R12897, EC 2.7.1.-). Catalysed by hydroxyethylthiazole kinase: thiM (GYM47_01105).

Modules complete in this genome:
* Riboflavin biosynthesis, plants and bacteria, GTP => riboflavin/FMN/FAD (M00125)
